Heparan sulfate biosynthesis in Strix occidentalis caurina

Class: Glycan metabolism. Proteins placed by automatic annotation (unreviewed entries).

Member: [heparan sulfate]-glucosamine N-sulfotransferase (EC 2.8.2.8). Genes: ENSSOCG00000007007.1 (A0A8D0F2D5)
  alpha-D-glucosaminyl-[heparan sulfate](n) + 3'-phosphoadenylyl sulfate = N-sulfo-alpha-D-glucosaminyl-[heparan sulfate](n) + adenosine 3',5'-bisphosphate + 2 H(+) [RHEA:21980]
Member: protein xylosyltransferase (EC 2.4.2.26). Genes: ENSSOCG00000009009.1 (A0A8D0F9R0), ENSSOCG00000010502.1 (A0A8D0FA52)
  L-seryl-[protein] + UDP-alpha-D-xylose = 3-O-(beta-D-xylosyl)-L-seryl-[protein] + UDP + H(+) [RHEA:50192]
Other members. Genes: ENSSOCG00000014646.1 (A0A8D0FR56), ENSSOCG00000012098.1 (A0A8D0KX37), ENSSOCG00000012158.1 (A0A8D0KX49)
